Gluconeogenesis in Flavobacterium johnsoniae

Class: Carbohydrate biosynthesis. Proteins placed by automatic annotation (unreviewed entries).

Member: pyruvate, water dikinase (EC 2.7.9.2). Genes: BKM63_16780 (A0A1J7BQH7), BKM63_12905 (A0A1J7C6U8)
  pyruvate + ATP + H2O = phosphoenolpyruvate + AMP + phosphate + 2 H(+) [RHEA:11364]
Member: glucose-6-phosphate isomerase (EC 5.3.1.9). Genes: pgi (BKM63_04850, A0A1J7BY33)
  alpha-D-glucose 6-phosphate = beta-D-fructose 6-phosphate [RHEA:11816]
Member: triose-phosphate isomerase (EC 5.3.1.1). Genes: tpiA (BKM63_14755, A0A1J7BST6)
  D-glyceraldehyde 3-phosphate = dihydroxyacetone phosphate [RHEA:18585]
Member: phosphoenolpyruvate carboxykinase (ATP) (EC 4.1.1.49). Genes: pckA (BKM63_07805, A0A1J7CME8)
  oxaloacetate + ATP = phosphoenolpyruvate + ADP + CO2 [RHEA:18617]
